Pyrimidine metabolism - Chitinophaga pinensis
KEGG pathway cpi00240
Organism: Chitinophaga pinensis (Prokaryotes > Bacteria > Bacteroidota > Chitinophaga)
Genes are placed on KEGG's reference pathway by orthology. The organism may not use every step.
Class: Metabolism > Nucleotide metabolism

## Pyrimidine degradation, uracil => beta-alanine, thymine => 3-aminoisobutanoate (module M00046, complete in this genome)
1) Uracil <=> 5,6-Dihydrouracil. 5,6-Dihydrouracil + NAD+ <=> Uracil + NADH + H+ (R00977, EC 1.3.1.1). Catalysed by dihydropyrimidine dehydrogenase (NAD+) subunit PreT: Cpin_3447; dihydropyrimidine dehydrogenase (NAD+) subunit PreA: Cpin_3448.
2) 5,6-Dihydrouracil <=> 3-Ureidopropionate. 5,6-Dihydrouracil + H2O <=> 3-Ureidopropionate (R02269, EC 3.5.2.2). Catalysed by dihydropyrimidinase: Cpin_3445.
3) 3-Ureidopropionate => beta-Alanine. 3-Ureidopropionate + H2O <=> beta-Alanine + CO2 + Ammonia (R00905, EC 3.5.1.6). Catalysed by beta-ureidopropionase: Cpin_3446.
4) New starting compound: Thymine <=> (R)-5,6-Dihydrothymine. (R)-5,6-Dihydrothymine + NAD+ <=> Thymine + NADH + H+ (R11026, EC 1.3.1.1). Catalysed by dihydropyrimidine dehydrogenase (NAD+) subunit PreT: Cpin_3447; dihydropyrimidine dehydrogenase (NAD+) subunit PreA: Cpin_3448.
5) (R)-5,6-Dihydrothymine <=> (R)-3-Ureidoisobutyrate. (R)-5,6-Dihydrothymine + H2O <=> (R)-3-Ureidoisobutyrate (R03055, EC 3.5.2.2). Catalysed by dihydropyrimidinase: Cpin_3445.
6) (R)-3-Ureidoisobutyrate => (R)-3-Amino-2-methylpropanoate. (R)-3-Ureidoisobutyrate + H2O <=> (R)-3-Amino-2-methylpropanoate + CO2 + Ammonia (R04666, EC 3.5.1.6). Catalysed by beta-ureidopropionase: Cpin_3446.

## Pyrimidine deoxyribonucleotide biosynthesis, UDP => dTTP (module M00938, complete in this genome)
1) UDP => dUDP. dUDP + Thioredoxin disulfide + H2O <=> Thioredoxin + UDP (R02018, EC 1.17.4.1). Catalysed by ribonucleoside-diphosphate reductase alpha chain: Cpin_1974, Cpin_3431; ribonucleoside-diphosphate reductase beta chain: Cpin_1975, Cpin_3432.
2) dUDP <=> dUTP. ATP + dUDP <=> ADP + dUTP (R02331, EC 2.7.4.6). Catalysed by nucleoside-diphosphate kinase: Cpin_5469.
3) dUTP => dUMP. dUTP + H2O <=> dUMP + Diphosphate (R02100, EC 3.6.1.23). Catalysed by dUTP diphosphatase: Cpin_1185.
4) dUMP => dTMP. dUMP + 5,10-Methylenetetrahydrofolate <=> Dihydrofolate + dTMP (R02101, EC 2.1.1.45). Catalysed by thymidylate synthase: Cpin_6453.
5) dTMP => dTDP. ATP + dTMP <=> ADP + dTDP (R02094, EC 2.7.4.9). Catalysed by dTMP kinase: Cpin_0636.
6) dTDP <=> dTTP. ATP + dTDP <=> ADP + dTTP (R02093, EC 2.7.4.6). Catalysed by nucleoside-diphosphate kinase: Cpin_5469.

## Pyrimidine ribonucleotide biosynthesis, UMP => UDP/UTP,CDP/CTP (module M00052, complete in this genome)
1) UMP <=> UDP. ATP + UMP <=> ADP + UDP (R00158, EC 2.7.4.22). Catalysed by uridylate kinase: Cpin_0884.
2) UDP <=> UTP. ATP + UDP <=> ADP + UTP (R00156, EC 2.7.4.6). Catalysed by nucleoside-diphosphate kinase: Cpin_5469.
3) UTP => CTP. ATP + UTP + Ammonia <=> ADP + Orthophosphate + CTP (R00571, EC 6.3.4.2). Catalysed by CTP synthase: Cpin_6612. Alternatively: ATP + UTP + L-Glutamine + H2O <=> ADP + Orthophosphate + CTP + L-Glutamate (R00573, EC 6.3.4.2). Catalysed by CTP synthase: Cpin_6612.
4) CTP <=> CDP. ATP + CDP <=> ADP + CTP (R00570, EC 2.7.4.6). Catalysed by nucleoside-diphosphate kinase: Cpin_5469.

## Deoxyribonucleotide biosynthesis, ADP/GDP/CDP/UDP => dATP/dGTP/dCTP/dUTP (module M00053, complete in this genome)
1) ADP => dADP. dADP + Thioredoxin disulfide + H2O <=> Thioredoxin + ADP (R02017, EC 1.17.4.1). Catalysed by ribonucleoside-diphosphate reductase alpha chain: Cpin_1974, Cpin_3431; ribonucleoside-diphosphate reductase beta chain: Cpin_1975, Cpin_3432.
2) dADP => dATP. ATP + dADP <=> ADP + dATP (R01137, EC 2.7.4.6). Catalysed by nucleoside-diphosphate kinase: Cpin_5469.
3) New starting compound: GDP => dGDP. dGDP + Thioredoxin disulfide + H2O <=> GDP + Thioredoxin (R02019, EC 1.17.4.1). Catalysed by ribonucleoside-diphosphate reductase alpha chain: Cpin_1974, Cpin_3431; ribonucleoside-diphosphate reductase beta chain: Cpin_1975, Cpin_3432.
4) dGDP => dGTP. ATP + dGDP <=> ADP + dGTP (R01857, EC 2.7.4.6). Catalysed by nucleoside-diphosphate kinase: Cpin_5469.
5) New starting compound: CDP => dCDP. dCDP + Thioredoxin disulfide + H2O <=> Thioredoxin + CDP (R02024, EC 1.17.4.1). Catalysed by ribonucleoside-diphosphate reductase alpha chain: Cpin_1974, Cpin_3431; ribonucleoside-diphosphate reductase beta chain: Cpin_1975, Cpin_3432.
6) dCDP <=> dCTP. ATP + dCDP <=> ADP + dCTP (R02326, EC 2.7.4.6). Catalysed by nucleoside-diphosphate kinase: Cpin_5469.
7) New starting compound: UDP => dUDP. Reaction R02018 (Cpin_1974, Cpin_3431, Cpin_1975, Cpin_3432), as in step 1 of module M00938.
8) dUDP <=> dUTP. Reaction R02331 (Cpin_5469), as in step 2 of module M00938.

## De novo pyrimidine biosynthesis, glutamine (+ PRPP) => UMP (module M00051, partly present)
1) L-Glutamine => Carbamoyl phosphate. 2 ATP + L-Glutamine + HCO3- + H2O <=> 2 ADP + Orthophosphate + L-Glutamate + Carbamoyl phosphate (R00575, EC 6.3.5.5). Catalysed by carbamoyl-phosphate synthase large subunit: Cpin_0925; carbamoyl-phosphate synthase small subunit: Cpin_1645.
2) Carbamoyl phosphate => N-Carbamoyl-L-aspartate. Carbamoyl phosphate + L-Aspartate <=> Orthophosphate + N-Carbamoyl-L-aspartate (R01397, EC 2.1.3.2). Catalysed by aspartate carbamoyltransferase catalytic subunit: Cpin_5487.
3) N-Carbamoyl-L-aspartate <=> (S)-Dihydroorotate. (S)-Dihydroorotate + H2O <=> N-Carbamoyl-L-aspartate (R01993, EC 3.5.2.3). Catalysed by dihydroorotase: Cpin_3119, Cpin_6462, Cpin_7096.
4) (S)-Dihydroorotate <=> Orotate. (S)-Dihydroorotate + Quinone <=> Orotate + Hydroquinone (R01868, EC 1.3.5.2). Catalysed by dihydroorotate dehydrogenase: Cpin_7230.
5) Orotate + 5-Phospho-alpha-D-ribose 1-diphosphate <=> Orotidine 5'-phosphate. Orotidine 5'-phosphate + Diphosphate <=> Orotate + 5-Phospho-alpha-D-ribose 1-diphosphate (R01870, EC 2.4.2.10). Catalysed by orotate phosphoribosyltransferase: Cpin_6227.
6) Orotidine 5'-phosphate => UMP. Orotidine 5'-phosphate <=> UMP + CO2 (R00965, EC 4.1.1.23). Catalysed by orotidine-5'-phosphate decarboxylase: Cpin_2230.

## Further reactions
* 3-Oxopropanoate => 3-Hydroxypropanoate. 3-Hydroxypropanoate + NADP+ <=> 3-Oxopropanoate + NADPH + H+ (R09289, EC 1.1.1.-). Catalysed by 3-hydroxy acid dehydrogenase / malonic semialdehyde reductase: Cpin_6941.
* Uracil => UMP. UMP + Diphosphate <=> Uracil + 5-Phospho-alpha-D-ribose 1-diphosphate (R00966, EC 2.4.2.9). Catalysed by uracil phosphoribosyltransferase: Cpin_1195; pyrimidine operon attenuation protein / uracil phosphoribosyltransferase: Cpin_5488, Cpin_5885.
* UMP => Uridine. UMP + H2O <=> Uridine + Orthophosphate (R00963, EC 3.1.3.5). Catalysed by 5'/3'-nucleotidase: Cpin_2160, Cpin_7059.
* Uridine <=> Uracil. Uridine + Orthophosphate <=> Uracil + alpha-D-Ribose 1-phosphate (R01876, EC 2.4.2.2, 2.4.2.3). Catalysed by uridine phosphorylase: Cpin_4693; purine/pyrimidine-nucleoside phosphorylase: Cpin_2498.
* dUMP => dUDP. ATP + dUMP <=> ADP + dUDP (R02098, EC 2.7.4.9). Catalysed by dTMP kinase: Cpin_0636.
* dUMP => Deoxyuridine. dUMP + H2O <=> Deoxyuridine + Orthophosphate (R02102, EC 3.1.3.5). Catalysed by 5'/3'-nucleotidase: Cpin_2160, Cpin_7059.
* Deoxyuridine => dUMP. ATP + Deoxyuridine <=> ADP + dUMP (R02099, EC 2.7.1.21). Catalysed by thymidine kinase: Cpin_1517.
* Deoxyuridine <=> Uracil. Deoxyuridine + Orthophosphate <=> Uracil + 2-Deoxy-D-ribose 1-phosphate (R02484, EC 2.4.2.3). Catalysed by uridine phosphorylase: Cpin_4693.
* dTMP => Thymidine. dTMP + H2O <=> Thymidine + Orthophosphate (R01569, EC 3.1.3.5). Catalysed by 5'/3'-nucleotidase: Cpin_2160, Cpin_7059.
* Thymidine => dTMP. ATP + Thymidine <=> ADP + dTMP (R01567, EC 2.7.1.21). Catalysed by thymidine kinase: Cpin_1517.
* Thymidine <=> Thymine + 2-Deoxy-D-ribose 1-phosphate. Thymidine + Orthophosphate <=> Thymine + 2-Deoxy-D-ribose 1-phosphate (R01570, EC 2.4.2.2). Catalysed by purine/pyrimidine-nucleoside phosphorylase: Cpin_2498.
* dTTP => dTMP. dTTP + H2O <=> dTMP + Diphosphate (R11323, EC 3.6.1.-). Catalysed by nucleoside triphosphate pyrophosphatase: Cpin_1959.
* UTP => UMP. UTP + H2O <=> UMP + Diphosphate (R00662, EC 3.6.1.-). Catalysed by nucleoside triphosphate pyrophosphatase: Cpin_1959.
* CTP => CMP. CTP + H2O <=> CMP + Diphosphate (R00515, EC 3.6.1.-). Catalysed by nucleoside triphosphate pyrophosphatase: Cpin_1959.
* Cytosine <=> Cytidine. Cytidine + Orthophosphate <=> Cytosine + alpha-D-Ribose 1-phosphate (R02296, EC 2.4.2.2). Catalysed by purine/pyrimidine-nucleoside phosphorylase: Cpin_2498.
* CMP => Cytidine. CMP + H2O <=> Cytidine + Orthophosphate (R00511, EC 3.1.3.5). Catalysed by 5'/3'-nucleotidase: Cpin_2160, Cpin_7059.
* CMP <=> CDP. ATP + CMP <=> ADP + CDP (R00512, EC 2.7.4.25). Catalysed by CMP/dCMP kinase: Cpin_6626.
* dCMP => Deoxycytidine. dCMP + H2O <=> Deoxycytidine + Orthophosphate (R01664, EC 3.1.3.5). Catalysed by 5'/3'-nucleotidase: Cpin_2160, Cpin_7059.
* Deoxycytidine => dCMP. ATP + Deoxycytidine <=> ADP + dCMP (R01666, EC 2.7.1.74). Catalysed by deoxyadenosine/deoxycytidine kinase: Cpin_6885.
* dCMP <=> dCDP. ATP + dCMP <=> ADP + dCDP (R01665, EC 2.7.4.25). Catalysed by CMP/dCMP kinase: Cpin_6626.
* 2'-Deoxy-5-hydroxymethylcytidine-5'-diphosphate => 2'-Deoxy-5-hydroxymethylcytidine-5'-triphosphate. 2'-Deoxy-5-hydroxymethylcytidine-5'-diphosphate + ATP <=> 2'-Deoxy-5-hydroxymethylcytidine-5'-triphosphate + ADP (R00139, EC 2.7.4.6). Catalysed by nucleoside-diphosphate kinase: Cpin_5469.
* Deoxycytidine => Deoxyuridine. Deoxycytidine + H2O <=> Deoxyuridine + Ammonia (R02485, EC 3.5.4.5). Catalysed by cytidine deaminase: Cpin_6435.
* dCTP => dUTP. dCTP + H2O <=> dUTP + Ammonia (R02325, EC 3.5.4.13). Catalysed by dCTP deaminase: Cpin_6270.
* Cytidine => Uridine. Cytidine + H2O <=> Uridine + Ammonia (R01878, EC 3.5.4.5). Catalysed by cytidine deaminase: Cpin_6435.
* 3'-UMP => Uridine. 3'-UMP + H2O <=> Uridine + Orthophosphate (R01877, EC 3.1.3.6). Catalysed by 5'/3'-nucleotidase: Cpin_2160, Cpin_7059.
* 3'-CMP => Cytidine. 3'-CMP + H2O <=> Cytidine + Orthophosphate (R02370, EC 3.1.3.6). Catalysed by 5'/3'-nucleotidase: Cpin_2160, Cpin_7059.

## Modules complete in this genome
* Pyrimidine degradation, uracil => beta-alanine, thymine => 3-aminoisobutanoate (M00046)
* Pyrimidine ribonucleotide biosynthesis, UMP => UDP/UTP,CDP/CTP (M00052)
* Deoxyribonucleotide biosynthesis, ADP/GDP/CDP/UDP => dATP/dGTP/dCTP/dUTP (M00053)
* Pyrimidine deoxyribonucleotide biosynthesis, UDP => dTTP (M00938)
